UDP-N-acetyl-alpha-D-glucosamine biosynthesis in Caryophanon tenue

Class: Nucleotide-sugar biosynthesis. Proteins placed by automatic annotation (unreviewed entries).

Sub-pathway: UDP-N-acetyl-alpha-D-glucosamine from N-acetyl-alpha-D-glucosamine 1-phosphate
Step 1 of 1: UDP-N-acetylglucosamine diphosphorylase (EC 2.7.7.23); glucosamine-1-phosphate N-acetyltransferase (EC 2.3.1.157). Genes: glmU (A6M13_14830, A0A1C0YCF6)
  N-acetyl-alpha-D-glucosamine 1-phosphate + UTP + H(+) = UDP-N-acetyl-alpha-D-glucosamine + diphosphate [RHEA:13509]
  alpha-D-glucosamine 1-phosphate + acetyl-CoA = N-acetyl-alpha-D-glucosamine 1-phosphate + CoA + H(+) [RHEA:13725]
